Purine nucleoside salvage in Aminomonas paucivorans DSM 12260

Class: Purine metabolism. Proteins placed by automatic annotation (unreviewed entries).

Other members. Genes: Apau_1340 (E3CZ90)
